Pathway: Nitrogen metabolism - Polaribacter sp. Q13
KEGG pathway polq00910
Organism: Polaribacter sp. Q13 (Prokaryotes > Bacteria > Bacteroidota > Polaribacter)
The steps and any description are KEGG's general ones. This genome's genes are matched to them by orthology.
Class: Metabolism > Energy metabolism

Assimilatory nitrate reduction, nitrate => ammonia (module M00531, partly present):
1. Nitrate => Nitrite. Nitrite + H2O + 2 Oxidized ferredoxin <=> Nitrate + 2 Reduced ferredoxin (R00791, EC 1.7.7.2). Catalysed by ferredoxin-nitrate reductase: JOP69_12580.
2. Nitrite => Ammonia. Ammonia + 3 NAD+ + 2 H2O <=> Nitrite + 3 NADH + 3 H+ (R00787, EC 1.7.1.15). Catalysed by nitrite reductase (NADH) large subunit: nirB (JOP69_12545); nitrite reductase (NADH) small subunit: nirD (JOP69_12550).

Further reactions:
* Nitrite => Nitric oxide. Nitric oxide + H2O + Ferricytochrome c <=> Nitrite + Ferrocytochrome c + H+ (R00783, EC 1.7.2.1). Catalysed by nitrite reductase (NO-forming): nirK (JOP69_03965).
* Nitrite => Nitric oxide. Nitric oxide + H2O + Oxidized azurin <=> Nitrite + Reduced azurin + H+ (R00785, EC 1.7.2.1). Catalysed by nitrite reductase (NO-forming): nirK.
* Nitric oxide => Nitrous oxide. 2 Nitric oxide + 2 Ferrocytochrome c + 2 H+ <=> Nitrous oxide + 2 Ferricytochrome c + H2O (R00294, EC 1.7.2.5). Catalysed by nitric oxide reductase subunit B: JOP69_03830.
* Ammonia => L-Glutamine. ATP + L-Glutamate + Ammonia <=> ADP + Orthophosphate + L-Glutamine (R00253, EC 6.3.1.2). Catalysed by glutamine synthetase: JOP69_09110, JOP69_09115.
* L-Glutamate <=> Ammonia. L-Glutamate + NADP+ + H2O <=> 2-Oxoglutarate + Ammonia + NADPH + H+ (R00248, EC 1.4.1.13, 1.4.1.4). Catalysed by glutamate dehydrogenase (NADP+): gdhA (JOP69_12505), gdhA (JOP69_12510); glutamate synthase (NADPH) large chain: gltB (JOP69_08845); glutamate synthase (NADPH) small chain: JOP69_08850.
* L-Glutamine => L-Glutamate. 2 L-Glutamate + NADP+ <=> L-Glutamine + 2-Oxoglutarate + NADPH + H+ (R00114, EC 1.4.1.13). Catalysed by glutamate synthase (NADPH) large chain: gltB; glutamate synthase (NADPH) small chain: JOP69_08850.
* CO2 => HCO3-. HCO3- + H+ <=> CO2 + H2O (R10092, EC 4.2.1.1). Catalysed by carbonic anhydrase: JOP69_11735, JOP69_11745; carbonic anhydrase: JOP69_06825.

Other genes on the map:
* JOP69_12575: MFS transporter [K02575]
